Cell cycle organisation > organelle division > plastid division > peptidoglycan system > GlcNAc:UDP-N-acetylmuramic acid pentapeptide-PP-undecaprenol formation
Vanilla planifolia, MapMan bin assignment (PLAZA 5.0)

Identifier: 13.6.1.8.3
Parent bin: Cell cycle organisation > organelle division > plastid division > peptidoglycan system
Child terms with annotated genes: Cell cycle organisation > organelle division > plastid division > peptidoglycan system > GlcNAc:UDP-N-acetylmuramic acid pentapeptide-PP-undecaprenol formation > enzyme MraY (2); Cell cycle organisation > organelle division > plastid division > peptidoglycan system > GlcNAc:UDP-N-acetylmuramic acid pentapeptide-PP-undecaprenol formation > enzyme MurG (3)

Cell cycle organisation > organelle division > plastid division > peptidoglycan system > GlcNAc:UDP-N-acetylmuramic acid pentapeptide-PP-undecaprenol formation > enzyme MraY (2):
HPP92_008747, HPP92_021321

Cell cycle organisation > organelle division > plastid division > peptidoglycan system > GlcNAc:UDP-N-acetylmuramic acid pentapeptide-PP-undecaprenol formation > enzyme MurG (3):
HPP92_017197, HPP92_023400, HPP92_027335
